queuosine biosynthesis II (queuine salvage)

Organism: Citrullus lanatus subsp. vulgaris cv. Charleston Gray
Source: WatermelonCyc enzyme list, placed on PMN pathways by enzyme name (computationally predicted pathway/genome database)

Identifier: PWY-8105
Pathway class: Queuosine Biosynthesis and Salvage
Evidence in the reference record: computational

Steps:
1. queuine + a guanine34 in tRNA => a queuosine34 in tRNA + guanine (EC 2.4.2.64; QUEUOSINE-TRNA-RIBOSYLTRANSFERASE-RXN)
   enzyme: tRNA-guanine(34) transglycosylase, encoded by CLCG11G008830, CLCG11G014320

Genes (2): CLCG11G008830, CLCG11G014320
